Pathway: Apelin signaling pathway - Nothoprocta perdicaria (Chilean tinamou)
KEGG pathway npd04371
Organism: Nothoprocta perdicaria (Chilean tinamou) (Eukaryotes > Animals > Birds > Palaeognathae)
The steps and any description are KEGG's general ones. This genome's genes are matched to them by orthology.
Class: Environmental Information Processing > Signal transduction

Interactions and regulation (reference wiring, genes placed by orthology)
- Key: -> activation, -| inhibition, => induced expression, =| repressed expression, --- binding, -+- dissociation, ..> indirect effect, -/- lost interaction, ... state change.
- JAG1 => CCND1
- APELA -> APLNR
- APELA =| TGFBR1
- APLNR --- GNAI3 group (GNAI3, GNAI2, GNAI1, GNB1, GNB3, GNB4, GNB5, GNG2, GNG3, GNG4, GNG5, GNG7, GNG10, GNG12, GNG13, GNGT2, 112951103 [GNG11]); GNB1 group (GNB1, GNB3, GNB4, GNB5, GNG2, GNG3, GNG4, GNG5, GNG7, GNG10, GNG12, GNG13, GNGT2, 112958213 [GNAQ], 112951103 [GNG11]); GNA13 group (GNA13, GNB1, GNB3, GNB4, GNB5, GNG2, GNG3, GNG4, GNG5, GNG7, GNG10, GNG12, GNG13, GNGT2, 112951103 [GNG11])
- APLNR => PIK3C3/PIK3R4 (indirect effect)
- GNAI3 group -> PIK3CG/PIK3R5/PIK3R6; PRKCE
- GNAI3 group -| ADCY1 group (ADCY1, ADCY2, ADCY3, ADCY5, ADCY6, ADCY7, ADCY8, ADCY9, ADCY10)
- PRKCE -> HRAS group (HRAS, KRAS, NRAS, RRAS2, MRAS); SLC9A1; MYLK2/MYLK3/MYLK
- MYLK2/MYLK3/MYLK -> MYL2/MYL3/MYL4 (phosphorylation)
- HRAS group -> RAF1
- RAF1 -> MAP2K1/MAP2K2 (phosphorylation)
- MAP2K1/MAP2K2 -> MAPK1 (phosphorylation)
- MAPK1 -> RPS6KB1/RPS6KB2 (phosphorylation)
- MAPK1 -> SLC9A1
- RPS6KB1/RPS6KB2 -> RPS6
- ADCY1 group -> 3',5'-Cyclic AMP
- 3',5'-Cyclic AMP -> PRKACB
- PIK3CG/PIK3R5/PIK3R6 ..> AKT3/AKT1/AKT2 (phosphorylation)
- AKT3/AKT1/AKT2 -> NOS1/NOS2/112958193 [NOS3]; MAPK1; PDE3B (phosphorylation)
- AKT3/AKT1/AKT2 -> MTOR (indirect effect)
- NOS1/NOS2/112958193 [NOS3] -> Nitric oxide
- MTOR -> RPS6KB1/RPS6KB2 (phosphorylation)
- MAPK1 -> RPS6KB1/RPS6KB2
- MAPK1 => EGR1; JAG1
- EGR1 => SPP1
- PDE3B -| 3',5'-Cyclic AMP
- GNB1 group -> PRKAA2 group (PRKAA2, PRKAA1, PRKAB1, PRKAB2, PRKAG3, PRKAG1, PRKAG2); HRAS group; PLCB2/PLCB4/PLCB1
- PLCB2/PLCB4/PLCB1 -> D-myo-Inositol 1,4,5-trisphosphate; Diacylglycerol
- Diacylglycerol -> PRKCE
- D-myo-Inositol 1,4,5-trisphosphate -> ITPR1/ITPR2/ITPR3; RYR2/RYR3
- RYR2/RYR3 -> Calcium cation
- Calcium cation -> CALML4/CALM2/CALM1
- CALML4/CALM2/CALM1 -> MYLK2/MYLK3/MYLK; NOS1/NOS2/112958193 [NOS3]
- PRKAA2 group => PLIN1
- PRKAA2 group => PPARGC1A; KLF2 (indirect effect)
- PRKAA2 group =| SPHK1 (indirect effect)
- PPARGC1A => NRF1
- KLF2 => NOS1/NOS2/112958193 [NOS3]
- SPHK1 -> Sphingosine 1-phosphate
- PIK3C3/PIK3R4 --- BECN1
- BECN1 -> MAP1LC3B group (MAP1LC3B, MAP1LC3A, MAP1LC3C, 112956471 [MAP1LC])
- GNA13 group -> CAMK4 (indirect effect)
- CAMK4 -| HDAC4/HDAC5 (phosphorylation)
- HDAC4/HDAC5 =| MEF2A group (MEF2A, MEF2B, MEF2C, MEF2D)
- MEF2A group => KLF2
- TGFBR1 -> SMAD2/SMAD3
- SMAD2/SMAD3 --- SMAD4
- the complex of SMAD4 + SMAD2/SMAD3 => SPHK1; ACTA2; CCN2/112950884 [CTGF]
- the complex of SMAD4 + SMAD2/SMAD3 =| 112947506 [CDH1]
- PLAT -| Fibrin

Genes
- MYLK2 (112949543): myosin light chain kinase 2, skeletal/cardiac muscle [K00907; EC 2.7.11.18]
- MYLK3 (112949847): myosin light chain kinase 3 isoform X1 [K00907; EC 2.7.11.18]
- MYLK (112960116): myosin light chain kinase, smooth muscle isoform X1 [K00907; EC 2.7.11.18]
- PIK3C3 (112947417): phosphatidylinositol 3-kinase catalytic subunit type 3 [K00914; EC 2.7.1.137]
- PLAT (112953868): tissue-type plasminogen activator isoform X1 [K01343; EC 3.4.21.68]
- CALML4 (112948387): calmodulin-like protein 4 [K02183]
- CALM2 (112953257): calmodulin-2 isoform X1 [K02183]
- CALM1 (112953351): LOW QUALITY PROTEIN: calmodulin-1 [K02183]
- HRAS (112943529): GTPase HRas [K02833]
- RPS6 (112951230): 40S ribosomal protein S6 [K02991]
- AGTR1 (112947452): type-1 angiotensin II receptor [K04166]
- APLNR (112948030): apelin receptor [K04174]
- PRKACB (112946238): cAMP-dependent protein kinase catalytic subunit beta isoform X1 [K04345; EC 2.7.11.11]
- GNG12 (112945554): guanine nucleotide-binding protein G(I)/G(S)/G(O) subunit gamma-12 [K04347]
- RAF1 (112953017): RAF proto-oncogene serine/threonine-protein kinase isoform X1 [K04366; EC 2.7.11.1]
- MAP2K1 (112948263): dual specificity mitogen-activated protein kinase kinase 1 [K04368; EC 2.7.12.2]
- MAP2K2 (112949088): dual specificity mitogen-activated protein kinase kinase 2 [K04369; EC 2.7.12.2]
- MAPK1 (112945932): mitogen-activated protein kinase 1 [K04371; EC 2.7.11.24]
- MEF2C (112945605): myocyte-specific enhancer factor 2C isoform X1 [K04454]
- AKT3 (112948774): RAC-gamma serine/threonine-protein kinase [K04456; EC 2.7.11.1]
- AKT1 (112955351): RAC-alpha serine/threonine-protein kinase [K04456; EC 2.7.11.1]
- AKT2 (112955491): RAC-beta serine/threonine-protein kinase [K04456; EC 2.7.11.1]
- SMAD2 (112947301): mothers against decapentaplegic homolog 2 [K04500]
- SMAD4 (112947233): mothers against decapentaplegic homolog 4 isoform X1 [K04501]
- CCND1 (112943487): G1/S-specific cyclin-D1 isoform X1 [K04503]
- GNB1 (112957358): guanine nucleotide-binding protein G(I)/G(S)/G(T) subunit beta-1 [K04536]
- GNB4 (112952308): guanine nucleotide-binding protein subunit beta-4 [K04538]
- GNB5 (112952799): guanine nucleotide-binding protein subunit beta-5 [K04539]
- GNG3 (112958367): guanine nucleotide-binding protein G(I)/G(S)/G(O) subunit gamma-3 [K04540]
- GNG4 (112951980): guanine nucleotide-binding protein G(I)/G(S)/G(O) subunit gamma-4 [K04541]
- GNG5 (112946149): guanine nucleotide-binding protein G(I)/G(S)/G(O) subunit gamma-5 [K04542]
- GNG7 (112949118): guanine nucleotide-binding protein G(I)/G(S)/G(O) subunit gamma-7 [K04543]
- GNG10 (112948519): guanine nucleotide-binding protein G(I)/G(S)/G(O) subunit gamma-10 [K04545]
- 112951103: guanine nucleotide-binding protein G(I)/G(S)/G(O) subunit gamma-11 [K04546]
- GNG13 (112959917): guanine nucleotide-binding protein G(I)/G(S)/G(O) subunit gamma-13 [K04547]
- GNGT2 (112960283): guanine nucleotide-binding protein G(I)/G(S)/G(O) subunit gamma-T2 [K04549]
- GNAI3 (112944572): guanine nucleotide-binding protein G(k) subunit alpha [K04630]
- GNAI2 (112953204): guanine nucleotide-binding protein G(i) subunit alpha-2 [K04630]
- GNAI1 (112958374): guanine nucleotide-binding protein G(i) subunit alpha-1 [K04630]
- 112958213: guanine nucleotide-binding protein G(q) subunit alpha [K04634]
- GNA13 (112953660): guanine nucleotide-binding protein subunit alpha-13 [K04639]
- TGFBR1 (112953156): TGF-beta receptor type-1 [K04674; EC 2.7.11.30]
- RPS6KB1 (112954566): ribosomal protein S6 kinase beta-1 isoform X1 [K04688; EC 2.7.11.1]
- RPS6KB2 (112957576): ribosomal protein S6 kinase beta-2 [K04688; EC 2.7.11.1]
- SPHK1 (112957692): sphingosine kinase 1 [K04718; EC 2.7.1.91]
- ITPR1 (112944112): inositol 1,4,5-trisphosphate receptor type 1 [K04958]
- ITPR2 (112950663): inositol 1,4,5-trisphosphate receptor type 2 [K04959]
- ITPR3 (112959174): inositol 1,4,5-trisphosphate receptor type 3 [K04960]
- RYR2 (112945710): LOW QUALITY PROTEIN: ryanodine receptor 2 [K04962]
- RYR3 (112957971): ryanodine receptor 3 [K04963]
- 112947506: cadherin-1-like [K05689]
- SLC9A1 (112950848): sodium/hydrogen exchanger 1 [K05742]
- 112946700: solute carrier family 8 (sodium/calcium exchanger) [K05849]
- SLC8A1 (112951354): solute carrier family 8 (sodium/calcium exchanger) [K05849]
- PLCB2 (112952062): 1-phosphatidylinositol 4,5-bisphosphate phosphodiesterase beta-2 [K05858; EC 3.1.4.11]
- PLCB4 (112958919): 1-phosphatidylinositol 4,5-bisphosphate phosphodiesterase beta-4 isoform X1 [K05858; EC 3.1.4.11]
- PLCB1 (112958952): 1-phosphatidylinositol 4,5-bisphosphate phosphodiesterase beta-1 isoform X1 [K05858; EC 3.1.4.11]
- CAMK4 (112958903): calcium/calmodulin-dependent protein kinase type IV [K05869; EC 2.7.11.17]
- JAG1 (112958941): jagged-1 [K06052]
- SPP1 (112948959): osteopontin [K06250]
- 112950884: connective tissue growth factor (insulin-like growth factor-binding protein 8) [K06827]
- CCN2 (112954941): connective tissue growth factor (insulin-like growth factor-binding protein 8) [K06827]
- PRKAA2 (112943469): 5'-AMP-activated protein kinase catalytic subunit alpha-2 [K07198; EC 2.7.11.31]
- PRKAA1 (112946009): 5'-AMP-activated protein kinase catalytic subunit alpha-1 [K07198; EC 2.7.11.31]
- PRKAB1 (112946045): 5'-AMP-activated protein kinase subunit beta-1 [K07199]
- PRKAB2 (112951178): 5'-AMP-activated protein kinase subunit beta-2 isoform X1 [K07199]
- PRKAG3 (112943480): 5'-AMP-activated protein kinase subunit gamma-3 isoform X1 [K07200]
- PRKAG1 (112950296): 5'-AMP-activated protein kinase subunit gamma-1 [K07200]
- PRKAG2 (112958102): 5'-AMP-activated protein kinase subunit gamma-2 [K07200]
- PPARGC1A (112945936): peroxisome proliferator-activated receptor gamma coactivator 1-alpha isoform X1 [K07202]
- MTOR (112959567): serine/threonine-protein kinase mTOR isoform X1 [K07203; EC 2.7.11.1]
- GNB3 (112960115): guanine nucleotide-binding protein G(I)/G(S)/G(T) subunit beta-3 [K07825]
- GNG2 (112957810): guanine nucleotide-binding protein G(I)/G(S)/G(O) subunit gamma-2 [K07826]
- KRAS (112950669): GTPase KRas [K07827]
- NRAS (112951487): GTPase NRas [K07828]
- RRAS2 (112943569): ras-related protein R-Ras2 [K07830]
- MRAS (112959825): ras-related protein M-Ras [K07831]
- ADCY1 (112942706): adenylate cyclase type 1 [K08041; EC 4.6.1.1]
- ADCY2 (112955254): adenylate cyclase type 2 [K08042; EC 4.6.1.1]
- ADCY3 (112948757): adenylate cyclase type 3 [K08043; EC 4.6.1.1]
- ADCY5 (112960094): adenylate cyclase type 5 [K08045; EC 4.6.1.1]
- ADCY6 (112950312): adenylate cyclase type 6 [K08046; EC 4.6.1.1]
- ADCY7 (112944957): adenylate cyclase type 7 [K08047; EC 4.6.1.1]
- ADCY8 (112959414): adenylate cyclase type 8 isoform X1 [K08048; EC 4.6.1.1]
- ADCY9 (112955683): adenylate cyclase type 9 [K08049; EC 4.6.1.1]
- PIK3R4 (112952622): phosphoinositide 3-kinase regulatory subunit 4 [K08333; EC 2.7.11.1]
- BECN1 (112951797): beclin-1 [K08334]
- PLIN1 (112944784): perilipin-1 [K08768]
- EGR1 (112953221): early growth response protein 1 [K09203]
- MEF2A (112948252): myocyte-specific enhancer factor 2A isoform X1 [K09260]
- MEF2B (112946851): myocyte-specific enhancer factor 2B [K09261]
- MEF2D (112950608): myocyte-specific enhancer factor 2D isoform X1 [K09262]
- MYL2 (112949409): LOW QUALITY PROTEIN: myosin regulatory light chain 2, ventricular/cardiac muscle isoform [K10351]
- MAP1LC3B (112949898): microtubule-associated proteins 1A/1B light chain 3B [K10435]
- MAP1LC3A (112950033): microtubule-associated proteins 1A/1B light chain 3A isoform X1 [K10435]
- MAP1LC3C (112952023): microtubule-associated proteins 1A/1B light chain 3C [K10435]
- 112956471: microtubule-associated proteins 1A/1B light chain 3C-like [K10435]
- ADCY10 (112953404): adenylate cyclase type 10 [K11265; EC 4.6.1.1]
- HDAC4 (112942725): histone deacetylase 4 [K11406; EC 3.5.1.98]
- HDAC5 (112949040): histone deacetylase 5 [K11406; EC 3.5.1.98]
- NRF1 (112951615): nuclear respiratory factor 1 [K11831]
- ACTA2 (112957539): actin, aortic smooth muscle [K12313]
- MYL3 (112947561): myosin light chain 3 [K12749]
- MYL4 (112960264): myosin light chain 4 [K12750]
- NOS1 (112950374): nitric oxide synthase, brain [K13240; EC 1.14.13.39]
- NOS2 (112954567): nitric oxide synthase, inducible [K13241; EC 1.14.13.39]
- 112958193: nitric oxide synthase, endothelial-like [K13242; EC 1.14.13.39]
- PDE3B (112948786): cGMP-inhibited 3',5'-cyclic phosphodiesterase B [K13296; EC 3.1.4.17]
- KLF2 (112943910): Krueppel-like factor 2 [K17845]
- PRKCE (112953217): protein kinase C epsilon type isoform X1 [K18050; EC 2.7.11.13]
- PIK3CG (112953348): phosphatidylinositol 4,5-bisphosphate 3-kinase catalytic subunit gamma isoform isoform X1 [K21289; EC 2.7.1.153]
- PIK3R5 (112950989): phosphoinositide-3-kinase regulatory subunit 5/6 [K21290]
- PIK3R6 (112957699): phosphoinositide-3-kinase regulatory subunit 5/6 [K21290]
- SMAD3 (112948290): mothers against decapentaplegic homolog 3 [K23605]
- APELA (112949233): apelin receptor early endogenous ligand [K25355]
